Isopentenyl diphosphate biosynthesis via DXP pathway in Halobacillus karajensis

Class: Isoprenoid biosynthesis. Proteins placed by automatic annotation (unreviewed entries).

Sub-pathway: isopentenyl diphosphate from 1-deoxy-D-xylulose 5-phosphate
Step 1 of 6: 1-deoxy-D-xylulose-5-phosphate reductoisomerase (EC 1.1.1.267). Genes: dxr (BN983_00374, A0A024P2M2)
  2-C-methyl-D-erythritol 4-phosphate + NADP(+) = 1-deoxy-D-xylulose 5-phosphate + NADPH + H(+) [RHEA:13717]
Step 3 of 6: 4-(cytidine 5'-diphospho)-2-C-methyl-D-erythritol kinase (EC 2.7.1.148). Genes: ispE (BN983_04132, A0A024P9L6)
  4-CDP-2-C-methyl-D-erythritol + ATP = 4-CDP-2-C-methyl-D-erythritol 2-phosphate + ADP + H(+) [RHEA:18437]
Step 4 of 6: 2-C-methyl-D-erythritol 2,4-cyclodiphosphate synthase (EC 4.6.1.12); 2-C-methyl-D-erythritol 4-phosphate cytidylyltransferase (EC 2.7.7.60). Genes: ispF (BN983_04099, A0A024PA02)
  4-CDP-2-C-methyl-D-erythritol 2-phosphate = 2-C-methyl-D-erythritol 2,4-cyclic diphosphate + CMP [RHEA:23864]
  2-C-methyl-D-erythritol 4-phosphate + CTP + H(+) = 4-CDP-2-C-methyl-D-erythritol + diphosphate [RHEA:13429]
Step 5 of 6: (E)-4-hydroxy-3-methylbut-2-enyl-diphosphate synthase (flavodoxin) (EC 1.17.7.3). Genes: ispG (BN983_02646, A0A024P7N7)
  (2E)-4-hydroxy-3-methylbut-2-enyl diphosphate + oxidized [flavodoxin] + H2O + 2 H(+) = 2-C-methyl-D-erythritol 2,4-cyclic diphosphate + reduced [flavodoxin] [RHEA:43604]
Step 6 of 6: 4-hydroxy-3-methylbut-2-enyl diphosphate reductase (EC 1.17.7.4). Genes: ispH (BN983_02651, A0A024P7P1)
  dimethylallyl diphosphate + 2 oxidized [2Fe-2S]-[ferredoxin] + H2O = (2E)-4-hydroxy-3-methylbut-2-enyl diphosphate + 2 reduced [2Fe-2S]-[ferredoxin] + 2 H(+) [RHEA:24825]
  isopentenyl diphosphate + 2 oxidized [2Fe-2S]-[ferredoxin] + H2O = (2E)-4-hydroxy-3-methylbut-2-enyl diphosphate + 2 reduced [2Fe-2S]-[ferredoxin] + 2 H(+) [RHEA:24488]
